Porphyrin metabolism - Achromobacter ruhlandii SCCH3:ACH 33-1365
KEGG pathway aruh00860
Organism: Achromobacter ruhlandii SCCH3:ACH 33-1365
Genes are placed on KEGG's reference pathway by orthology. The organism may not use every step.
Only part of this genome's gene assignments is listed here.
Class: Metabolism > Metabolism of cofactors and vitamins

[Heme biosynthesis, plants and bacteria, glutamate => heme (module M00121, partly present)]
(1) L-Glutamate => L-Glutamyl-tRNA(Glu). tRNA(Glu) + L-Glutamate + ATP <=> L-Glutamyl-tRNA(Glu) + Diphosphate + AMP (R05578, EC 6.1.1.17). Catalysed by glutamyl-tRNA synthetase: gltX (AruCF_0458).
(2) L-Glutamyl-tRNA(Glu) => (S)-4-Amino-5-oxopentanoate. L-Glutamyl-tRNA(Glu) + NADPH + H+ <=> (S)-4-Amino-5-oxopentanoate + tRNA(Glu) + NADP+ (R04109, EC 1.2.1.70). Catalysed by glutamyl-tRNA reductase: hemA (AruCF_4740).
(3) (S)-4-Amino-5-oxopentanoate => 5-Aminolevulinate. Reaction R02272.
(4) 5-Aminolevulinate => Porphobilinogen. 2 5-Aminolevulinate <=> Porphobilinogen + 2 H2O (R00036, EC 4.2.1.24). Catalysed by porphobilinogen synthase: hemB (AruCF_5618).
(5) Porphobilinogen => Hydroxymethylbilane. Reaction R00084.
(6) Hydroxymethylbilane => Uroporphyrinogen III. Reaction R03165.
(7) Uroporphyrinogen III => Coproporphyrinogen III. Uroporphyrinogen III <=> Coproporphyrinogen III + 4 CO2 (R03197, EC 4.1.1.37). Catalysed by uroporphyrinogen decarboxylase: AruCF_5327.
(8) Coproporphyrinogen III => Protoporphyrinogen IX. Coproporphyrinogen III + Oxygen <=> Protoporphyrinogen IX + 2 CO2 + 2 H2O (R03220, EC 1.3.3.3). Catalysed by coproporphyrinogen III oxidase: AruCF_3768.
(9) Protoporphyrinogen IX => Protoporphyrin. Reaction R03222 or R09489 or R12605.
(10) Protoporphyrin => Heme. Reaction R00310.

[Further reactions]
Uroporphyrinogen I => Coproporphyrinogen I. Uroporphyrinogen I <=> Coproporphyrinogen I + 4 CO2 (R04972, EC 4.1.1.37). Catalysed by uroporphyrinogen decarboxylase: AruCF_5327.
Heme => Heme O. Heme + H2O + trans,trans-Farnesyl diphosphate <=> Heme O + Diphosphate (R07411, EC 2.5.1.141). Catalysed by heme o synthase: AruCF_0234.
